Rhodotorula sp. strain JG-1b (RamanLab/Metabolic-Modelling-of-the-ISS-Microbiome), a genome-scale metabolic model of Rhodotorula sp.: subsystems with one or two reactions
The model file names no subsystems; reactions are grouped by the subsystem or pathway that their identifiers have in BiGG, VMH, KEGG or MetaCyc, so a group may be only a fragment of its pathway.

- ATP + Sedoheptulose7-phosphate → ADP + H+ + Sedoheptulose 1,7-bisphosphate in the cytosol. phosphofructokinase s7p (EC 2.7.1.11), encoded by RHOSPDRAFT_18514.
Subsystem: sedoheptulose bisphosphate bypass

- L-Asparagine + H2O → L-Aspartate + Ammonia in the extracellular space. L asparaginase extracellular (EC 3.5.1.38, 3.5.1.1), encoded by RHOSPDRAFT_33831.
Subsystem: L-asparagine degradation I

- ATP + CoA + Myristic acid ⇌ AMP + PPi + Myristoyl-CoA in the z6. fatty acid CoA ligase tetradecanoate peroxisomal (EC 6.2.1.3), encoded by RHOSPDRAFT_27524.
- ATP + CoA + Myristic acid ⇌ AMP + PPi + Myristoyl-CoA in the cytosol. fatty-acid--CoA ligase (tetradecanoate) (EC 6.2.1.3), encoded by RHOSPDRAFT_33168 and RHOSPDRAFT_26392.
Subsystem: long-chain fatty acid activation

- 3-phosphoadenylylsulfate + trdrd → 2 H+ + Adenosine 3-5-bisphosphate + Sulfite + trdox in the cytosol. phosphoadenylyl sulfate reductase thioredoxin (EC 1.8.4.8), encoded by RHOSPDRAFT_34286 and RHOSPDRAFT_22772.
- 3 H2O + H2S + 3 NADP ⇌ 5 H+ + 3 NADPH + Sulfite in the cytosol. sulfite reductase NADPH2 (EC 1.8.1.2, 1.8.2.2), encoded by RHOSPDRAFT_11499 and RHOSPDRAFT_10623.
Subsystem: Sulfur metabolism

- H2O + O2 + Pyridoxamine phosphate → H2O2 + Ammonia + Pyridoxal phosphate in the cytosol. pyridoxamine 5 phosphate oxidase (EC 1.4.3.5), encoded by RHOSPDRAFT_18170.
Subsystem: pyridoxal 5'-phosphate salvage I

- 3-Methylbutanal + H+ + NADH → Isoamyl alcohol + NAD in the m0. aldehyde dehydrogenase isoamyl alcohol NAD mitochondrial (EC 1.1.1.1, 1.1.1.265), encoded by RHOSPDRAFT_15181.
- 3-Methylbutanal + H+ + NADH → Isoamyl alcohol + NAD in the cytosol. aldehyde dehydrogenase isoamyl alcohol NAD (EC 1.1.1.1, 1.1.1.265), encoded by RHOSPDRAFT_13914 and RHOSPDRAFT_31489.
Subsystem: L-leucine degradation III

- D-glucose-6-phosphate + UDP-glucose → H+ + Trehalose 6-phosphate + UDP in the cytosol. alpha alpha trehalose phosphate synthase UDP forming (EC 2.4.1.15), encoded by RHOSPDRAFT_35734 and RHOSPDRAFT_23250.
Subsystem: trehalose biosynthesis I

- H2O + Adenosine 3-5-bisphosphate → AMP + Phosphate in the cytosol. 3 5 bisphosphate nucleotidase (EC 3.1.3.7), encoded by RHOSPDRAFT_18252.
Subsystem: Cysteine Metabolism

- H+ + 0.01 ps_BS → CO2 + 0.01 Phosphatidylethanolamine in the g0. phosphatidylserine decarboxylase yeast specific Golgi, encoded by RHOSPDRAFT_23357.
Subsystem: Lipids

- 3MOP + H+ → 2-Methylbutanal + CO2 in the cytosol. 3 Methyl 2 oxopentanoate decarboxylase (EC 4.1.1.72), encoded by RHOSPDRAFT_35133.
Subsystem: L-isoleucine degradation II

- (2S)-2-ethyl-2-hydroxy-3-oxobutanoate + H+ + NADPH → (2R,3R)-2,3-Dihydroxy-3-methylpentanoate + NADP in the m0. ketol acid reductoisomerase 2 Aceto 2 hydroxybutanoate mitochondrial (EC 1.1.1.86), encoded by RHOSPDRAFT_37334.
Subsystem: superpathway of branched chain amino acid biosynthesis

- CoA + NAD + Pyruvate → Acetyl-CoA + CO2 + NADH in the m0. pyruvate dehydrogenase (EC 1.2.1.-, 1.2.4.1, 2.3.1.12, 1.8.1.4), encoded by RHOSPDRAFT_26523 and RHOSPDRAFT_28054 and RHOSPDRAFT_16138 and RHOSPDRAFT_29894 and RHOSPDRAFT_20027.
Subsystem: pyruvate fermentation to acetate and lactate I

- ATP + Deamido-NAD + Ammonia → AMP + H+ + NAD + PPi in the z5. NAD synthase nh3 nuclear (EC 6.3.5.1, 6.3.1.5), encoded by RHOSPDRAFT_36063.
- ATP + Deamido-NAD + Ammonia → AMP + H+ + NAD + PPi in the cytosol. NAD synthase nh3 (EC 6.3.5.1, 6.3.1.5), encoded by RHOSPDRAFT_36063.
Subsystem: aspartate superpathway

- CoA + H+ + HMG-CoA ⇌ Acetoacetyl-CoA + Acetyl-CoA + H2O in the cytosol. Hydroxymethylglutaryl CoA synthase (EC 2.3.3.10, 4.1.3.5), encoded by RHOSPDRAFT_28531.
- CoA + H+ + HMG-CoA ⇌ Acetoacetyl-CoA + Acetyl-CoA + H2O in the m0. Hydroxymethylglutaryl CoA synthase mitochondrial (EC 2.3.3.10, 4.1.3.5), encoded by RHOSPDRAFT_28531.
Subsystem: Synthesis and degradation of ketone bodies

- ATP + D-Glucose → ADP + beta-D-Glucose 6-phosphate + H+ in the cytosol. Glucokinase, encoded by RHOSPDRAFT_37261.
Subsystem: GlycolysisGluconeogenesis

- H+ + 2 Pyruvate → S 2 Acetolactate + CO2 in the m0. acetolactate synthase mitochondrial (EC 2.2.1.6), encoded by RHOSPDRAFT_36707 and RHOSPDRAFT_19443.
- S 2 Acetolactate + H+ + NADPH → (2R)-2,3-dihydroxy-3-methylbutanoate + NADP in the m0. acetohydroxy acid isomeroreductase mitochondrial (EC 1.1.1.383, 1.1.1.86), encoded by RHOSPDRAFT_37334.
Subsystem: Valine, leucine, and isoleucine metabolism

- dCMP + H+ + H2O ⇌ dUMP + Ammonia in the cytosol. dCMP deaminase (EC 3.5.4.12), encoded by RHOSPDRAFT_18334.
Subsystem: pyrimidine deoxyribonucleotides biosynthesis from CTP

- 2 H2O + 3-Indoleacetonitrile → Indoleacetate + Ammonia in the cytosol. nitrilase (EC 3.5.5.1), encoded by RHOSPDRAFT_14304 and RHOSPDRAFT_31605 and RHOSPDRAFT_17534.
Subsystem: indole-3-acetate biosynthesis V (bacteria and fungi)

- 2-Oxoglutarate + (2S,4R)-2-amino-4-hydroxypentanedioate → 4-Hydroxy-2-oxoglutarate + L-Glutamate in the cytosol. L erythro 4 Hydroxyglutamate2 oxoglutarate aminotransferase (EC 2.6.1.23), encoded by RHOSPDRAFT_29397.
- 2-Oxoglutarate + (2S,4R)-2-amino-4-hydroxypentanedioate → 4-Hydroxy-2-oxoglutarate + L-Glutamate in the z6. L erythro 4 Hydroxyglutamate2 oxoglutarate aminotransferase peroxisomal (EC 2.6.1.23), encoded by RHOSPDRAFT_29397.
Subsystem: trans-4-hydroxy-L-proline degradation I

- D-Arabinono-1,4-lactone + O2 ⇌ D-erythro-Ascorbate + H2O2 in the cytosol. D arabinono 1 4 lactone oxidase, encoded by RHOSPDRAFT_22556.
Subsystem: Arabinose Metabolism

- GTP + H2O → 7,8-Dihydroneopterin 3'-triphosphate + Formate + H+ in the cytosol. GTP cyclohydrolase I (EC 3.5.4.16), encoded by RHOSPDRAFT_14639.
Subsystem: superpathway of chorismate metabolism

- H2O + Indoleacetaldehyde + NADP → 2 H+ + Indoleacetate + NADPH in the m0. aldehyde dehydrogenase (indole-3-acetaldehyde, NADP), mitochondrial (EC 1.2.1.5), encoded by RHOSPDRAFT_25617.
Subsystem: L-tryptophan degradation V (side chain pathway)

- FAD + Succinate ⇌ FADH2 + Fumarate in the m0. succinate dehydrogenase (EC 1.3.99.1), encoded by RHOSPDRAFT_35386 and RHOSPDRAFT_37309 and RHOSPDRAFT_29260 and RHOSPDRAFT_34291.
Subsystem: Carbon fixation pathways in prokaryotes

- NADP + L-Serine ⇌ 2-Aminomalonate semialdehyde + H+ + NADPH in the cytosol. L serine dehydrogenase (EC 1.1.1.276), encoded by RHOSPDRAFT_31302.
Subsystem: Glycine and Serine Metabolism

- Allophanate + 3 H+ + H2O → 2 CO2 + 2 Ammonia in the cytosol. Allophanate hydrolase (EC 3.5.1.54), encoded by RHOSPDRAFT_33839.
Subsystem: superpathway of allantoin degradation in yeast

- L-Arginine + H2O → 2,5-Diaminopentanoate + Urea in the cytosol. Arginase, encoded by RHOSPDRAFT_19066.
Subsystem: Urea cycle/amino group metabolism

- H2O + Hexadecenoyl-ACP ⇌ ACP + H+ + hexadecenoate in the cytosol. fatty-acyl-ACP hydrolase (EC 3.1.2.14), encoded by RHOSPDRAFT_19103 and RHOSPDRAFT_17435.
Subsystem: Fatty acid oxidation

- GDP-mannose [cytosol] + GMP [g0] → GMP [cytosol] + GDP-mannose [g0]. GDP mannose antiport, encoded by RHOSPDRAFT_36382.
- UDP-galactose [cytosol] → UDP-galactose [g0]. UDPgalactose transport Golgi apparatus, encoded by RHOSPDRAFT_33750.
Subsystem: Transport, Golgi Apparatus

- CTP + Dolichol → CDP + Dolichyl phosphate + H+ in the cytosol. Dolichol kinase (EC 2.7.1.108), encoded by RHOSPDRAFT_34217.
Subsystem: N-Glycan biosynthesis

- 4-Amino-4-cyanobutanoic acid + 2 H2O → L-Glutamate + Ammonia in the cytosol. nitrilase (EC 3.5.5.1), encoded by RHOSPDRAFT_14304 and RHOSPDRAFT_31605 and RHOSPDRAFT_17534.
- alpha-Aminopropiononitrile + 2 H2O → L-Alanine + Ammonia in the cytosol. nitrilase (EC 3.5.5.1), encoded by RHOSPDRAFT_14304 and RHOSPDRAFT_31605 and RHOSPDRAFT_17534.
Subsystem: Cyanoamino acid metabolism

- ATP + D-Lyxulose → ADP + H+ + D-Xylulose5-phosphate in the cytosol. xylulokinase (EC 2.7.1.17), encoded by RHOSPDRAFT_26217.
- Glucose-1-phosphate + H+ + UTP ⇌ PPi + UDP-glucose in the cytosol. UTP glucose 1 phosphate uridylyltransferase (EC 2.7.7.9), encoded by RHOSPDRAFT_37097.
Subsystem: Pentose and glucuronate interconversions

- 2-Oxoglutarate + O2 + Taurine → Aminoacetaldehyde + CO2 + H+ + Sulfite + Succinate in the cytosol. Taurine dioxygenase (EC 1.14.11.17), encoded by RHOSPDRAFT_31252.
Subsystem: Taurine and hypotaurine metabolism

- 2 Cytochrome c2+ + H2O2 → 2 Cytochrome c3+ + 2 H2O in the m0. Cytochrome c peroxidase mitochondrial (EC 1.11.1.5), encoded by RHOSPDRAFT_37504 and RHOSPDRAFT_6133.
Subsystem: ROS Detoxification

- 2-Oxoglutarate + H+ + NADPH + Ammonia → L-Glutamate + H2O + NADP in the cytosol. glutamate dehydrogenase NADP (EC 1.4.1.4, 1.4.1.3), encoded by RHOSPDRAFT_24362.
Subsystem: L-glutamate biosynthesis III

- ATP + L-Glutamate + Ammonia → ADP + L-Glutamine + H+ + Phosphate in the cytosol. glutamine synthetase (EC 6.3.1.2), encoded by RHOSPDRAFT_35335.
Subsystem: ammonia assimilation cycle III

- H2O + PPi → H+ + 2 Phosphate in the cytosol. inorganic diphosphatase (EC 3.6.1.1), encoded by RHOSPDRAFT_34249.
Subsystem: (aminomethyl)phosphonate degradation

- Deoxycytidine + H+ + H2O → Deoxyuridine + Ammonia in the cytosol. deoxycytidine deaminase (EC 3.5.4.5, 3.5.4.14), encoded by RHOSPDRAFT_21296.
Subsystem: pyrimidine deoxyribonucleosides degradation

- Acetyl-CoA + Carnitine ⇌ O-Acetylcarnitine + CoA in the cytosol. carnitine O acetyltransferase (EC 2.3.1.7), encoded by RHOSPDRAFT_20799.
Subsystem: Alanine and Aspartate Metabolism

- beta-Alanine + ATP + Pantoate → AMP + H+ + PAN + PPi in the cytosol. pantothenate synthase (EC 6.3.2.1), encoded by RHOSPDRAFT_36949.
Subsystem: beta-Alanine metabolism

- H2O + NAD + Saccharopine ⇌ 2-Oxoglutarate + H+ + L-Lysine + NADH in the cytosol. saccharopine dehydrogenase NAD L lysine forming (EC 1.5.1.7), encoded by RHOSPDRAFT_24006.
- Acetyl-CoA + 2-Oxoglutarate + H2O → CoA + H+ + Homocitrate in the z5. homocitrate synthase (EC 2.3.3.14, 4.1.3.21), encoded by RHOSPDRAFT_31184.
Subsystem: Lysine biosynthesis

- ATP + L-Lysine + tRNA(Lys) → AMP + L-Lysine-tRNA (Lys) + PPi in the cytosol. Lysyl-tRNA synthetase (EC 6.1.1.6), encoded by RHOSPDRAFT_18049.
Subsystem: tRNA charging

- Cytosine + H+ + H2O → Ammonia + Uracil in the cytosol. Cytosine deaminase (EC 3.5.4.1), encoded by RHOSPDRAFT_24912.
Subsystem: pyrimidine nucleobases salvage II

- H+ + NADH + Ubiquinone-6 → NAD + Ubiquinol-6 in the m0. NADH dehydrogenase, mitochondrial (EC 1.6.5.9, 1.6.5.2, 1.6.5.3), encoded by RHOSPDRAFT_14039.
Subsystem: aerobic respiration I (cytochrome c)

- H2O + Myristoyl-ACP ⇌ ACP + H+ + Myristic acid in the cytosol. fatty-acyl-ACP hydrolase (EC 3.1.2.14), encoded by RHOSPDRAFT_19103 and RHOSPDRAFT_17435.
Subsystem: tetradecanoate biosynthesis (mitochondria)

- 2-Methylcitrate ⇌ Methylisocitrate in the m0. aconitase mitochondrial, encoded by RHOSPDRAFT_23748.
Subsystem: Anaplerotic Reactions

- L-Glutamate + H2O + NAD → 2-Oxoglutarate + H+ + NADH + Ammonia in the cytosol. glutamate dehydrogenase NAD (EC 1.4.1.2, 1.4.1.3, 1.4.1.4), encoded by RHOSPDRAFT_36306.
Subsystem: L-alanine degradation II (to D-lactate)

- N-Acetylornithine + L-Glutamate → N-Acetyl-L-glutamate + 2,5-Diaminopentanoate in the m0. ornithine transacetylase irreversible mitochondrial, encoded by RHOSPDRAFT_8570.
Subsystem: Amino Acid Metabolism

- H2O + Palmitoyl-ACP ⇌ ACP + H+ + Palmitate in the cytosol. fatty-acyl-ACP hydrolase (EC 3.1.2.14), encoded by RHOSPDRAFT_19103 and RHOSPDRAFT_17435.
Subsystem: superpathway of fatty acid biosynthesis II (plant)

- Guanine + H+ + H2O → Ammonia + XAN in the cytosol. guanine deaminase (EC 3.5.4.3), encoded by RHOSPDRAFT_25928.
Subsystem: purine nucleobases degradation I (anaerobic)

- Sedoheptulose 1,7-bisphosphate ⇌ Glycerone-phosphate + D-Erythrose4-phosphate in the cytosol. Sedoheptulose 1,7-bisphosphate D-glyceraldehyde-3-phosphate-lyase (EC 4.1.2.13, 4.1.2.-), encoded by RHOSPDRAFT_33473.
- D-Erythrose4-phosphate + D-Xylulose5-phosphate ⇌ D-fructose-6-phosphate + Glyceraldehyde3-phosphate in the cytosol. transketolase (EC 2.2.1.1), encoded by RHOSPDRAFT_36698.
Subsystem: Carbon fixation in photosynthetic organisms

- Adenosine + H+ + H2O → Inosine + Ammonia in the cytosol. Adenosine deaminase (EC 3.5.4.4), encoded by RHOSPDRAFT_16416.
Subsystem: purine nucleotides degradation II (aerobic)

- H2O + Indole-3-acetamide → Indoleacetate + Ammonia in the cytosol. amidase (EC 3.5.1.4), encoded by RHOSPDRAFT_17617 and RHOSPDRAFT_21830.
Subsystem: indole-3-acetate biosynthesis III (bacteria)

- Deoxyadenosine + H+ + H2O → Deoxyinosine + Ammonia in the cytosol. Deoxyadenosine deaminase (EC 3.5.4.4), encoded by RHOSPDRAFT_16416.
Subsystem: purine deoxyribonucleosides degradation I

- ATP + CoA + Itaconate ⇌ ADP + Itaconyl-CoA + Phosphate in the m0. Itaconate CoA ligase ADP forming mitochondrial (EC 6.2.1.5), encoded by RHOSPDRAFT_28630 and RHOSPDRAFT_29095.
Subsystem: C5-Branched dibasic acid metabolism

- 4-Guanidinobutanamide + H2O → 4-Guanidinobutanoate + Ammonia in the cytosol. amidase (EC 3.5.1.4), encoded by RHOSPDRAFT_17617 and RHOSPDRAFT_21830 and RHOSPDRAFT_23747.
Subsystem: L-arginine degradation X (arginine monooxygenase pathway)

- BDOH + NAD ⇌ (-)-acetoin + H+ + NADH in the cytosol. R R butanediol dehydrogenase, encoded by RHOSPDRAFT_35319.
Subsystem: Butanoate metabolism

- H2O + 4 Porphobilinogen → Hydroxymethylbilane + 4 Ammonia in the cytosol. hydroxymethylbilane synthase (EC 4.3.1.8, 2.5.1.61), encoded by RHOSPDRAFT_10997.
Subsystem: adenosylcobalamin biosynthesis II (aerobic)

- H2O + Nicotinamide ⇌ Niacin + Ammonia in the cytosol. nicotinamidase reversible (EC 3.5.1.4, 3.5.1.19), encoded by RHOSPDRAFT_23179.
- H2O + Nicotinamide ⇌ Niacin + Ammonia in the m0. nicotinamidase reversible mitochondrial (EC 3.5.1.4, 3.5.1.19), encoded by RHOSPDRAFT_23179.
Subsystem: aldoxime degradation

- ATP + Inositol 1,3,4,5-tetrakisphosphate → ADP + H+ + Inositol 1,3,4,5,6-pentakisphosphate in the z5. inositol-1,3,4,5-triphosphate 6-kinase, nucleus (EC 2.7.1.151), encoded by RHOSPDRAFT_7454.
Subsystem: 1D-myo-inositol hexakisphosphate biosynthesis I (from Ins(1,4,5)P3)

- AMP + GTP ⇌ ADP + GDP in the cytosol. adentylate kinase (GTP), encoded by RHOSPDRAFT_15096.
- AMP + GTP ⇌ ADP + GDP in the m0. adentylate kinase (GTP), encoded by RHOSPDRAFT_33548.
Subsystem: Nucleotides

- Allantoin + H2O ⇌ Allantoate + H+ in the cytosol. allantoinase reversible reaction (EC 3.5.2.5), encoded by RHOSPDRAFT_36667.
- CO2 + H2O → H2CO3 + H+ in the cytosol. carbonate hydro-lyase (carbon-dioxide-forming) (EC 4.2.1.1), no gene assigned.
Subsystem: Nitrogen metabolism

- H+ + NADPH + alpha-Tolualdehyde → 2-phenylethanol + NADP in the cytosol. aldehyde dehydrogenase (2-phenylethanol, NADP) (EC 1.1.1.-), encoded by RHOSPDRAFT_32729.
Subsystem: phenylethanol biosynthesis

- 2 H2O + UTP → 2 H+ + 2 Phosphate + UMP in the cytosol. UTP diphosphohydrolase (EC 3.6.1.5), encoded by RHOSPDRAFT_19392.
Subsystem: UTP and CTP dephosphorylation II

- 2 H2O + Ammonia + 0.5 O2 + Pyridoxal ⇌ 2 H2O2 + PM in the cytosol. pyridoxal oxidase (EC 1.4.3.5), encoded by RHOSPDRAFT_18170.
Subsystem: Pyridoxine Metabolism

- (S)-3-Hydroxyoctadecanoyl-CoA ⇌ H2O + (2E)-Octadecenoyl-CoA in the z6. 3 hydroxyacyl CoA dehydratase 3 hydroxyoctadecanoyl CoA peroxisomal (EC 4.2.1.17), encoded by RHOSPDRAFT_35785.
Subsystem: Membrane Lipid Metabolism

- H+ + Pyruvate → Acetaldehyde + CO2 in the cytosol. pyruvate decarboxylase (EC 4.1.1.1), encoded by RHOSPDRAFT_35133.
Subsystem: pyruvate fermentation to ethanol II

- dCTP + H+ + H2O → dUTP + Ammonia in the cytosol. dCTP deaminase (EC 3.5.4.13), encoded by RHOSPDRAFT_18334.
Subsystem: pyrimidine deoxyribonucleotides de novo biosynthesis II

- Adenine + H+ + H2O → HYXN + Ammonia in the cytosol. adenine deaminase (EC 3.5.4.2), encoded by RHOSPDRAFT_16416.
Subsystem: adenine salvage

- 2-Hexaprenyl-3-methyl-6-methoxy-1,4-benzoquinone + 0.5 O2 → 2-Hexaprenyl-3-methyl-5-hydroxy-6-methoxy-1,4-benzoquinone in the m0. 2-hexaprenyl-3-methyl-6-methoxy-1,4-benzoquinone monooxygenase, mitochondrial, encoded by RHOSPDRAFT_25765 and RHOSPDRAFT_21436 and RHOSPDRAFT_13519 and RHOSPDRAFT_22990 and RHOSPDRAFT_4881 and RHOSPDRAFT_2981.
- Isopentenyldiphosphate + pendp → all-trans-Hexaprenyl diphosphate + PPi in the m0. trans pentaprenyltranstransferase mitochondrial (EC 2.5.1.-, 2.5.1.33), encoded by RHOSPDRAFT_18319.
Subsystem: Quinone Biosynthesis

- AMP + H+ + H2O → IMP + Ammonia in the cytosol. Adenosine monophosphate deaminase (EC 3.5.4.17, 3.5.4.6), encoded by RHOSPDRAFT_15448.
Subsystem: superpathway of purines degradation in plants

- D-glucose-6-phosphate + NADP → 6-phospho-D-glucono-1-5-lactone + H+ + NADPH in the cytosol. glucose 6 phosphate dehydrogenase (EC 1.1.1.49, 1.1.1.363), encoded by RHOSPDRAFT_35579.
Subsystem: pentose phosphate pathway (oxidative branch) I

- Cytidine + H+ + H2O → Ammonia + Uridine in the cytosol. cytidine deaminase (EC 3.5.4.5), encoded by RHOSPDRAFT_21296.
Subsystem: pyrimidine ribonucleosides salvage II

- N-Acetyl-D-glucosamine1-phosphate + H+ + UTP ⇌ PPi + UDP-N-acetyl-D-galactosamine in the cytosol. UDP-N-acetylglucosamine diphosphorylase, encoded by RHOSPDRAFT_18488.
- Chitin + H2O → Acetate + Chitosan + H+ in the cytosol. chitin deacetylase (EC 3.5.1.41), encoded by RHOSPDRAFT_15908.
Subsystem: Glutamate metabolism

- 2 H+ + Lanosterol + 3 NADPH + 3 O2 → 4,4-dimethylcholesta-8,14,24-trienol + Formate + 4 H2O + 3 NADP in the cytosol. cytochrome P450 lanosterol 14 alpha demethylase NADP, encoded by RHOSPDRAFT_37230 and RHOSPDRAFT_33385.
Subsystem: Cholesterol metabolism

- L-Glutamate5-semialdehyde + H2O + NADP → L-Glutamate + 2 H+ + NADPH in the m0. D1-pyrroline-5-carboxylate dehydrogenase, mitochondrial, encoded by RHOSPDRAFT_32603.
Subsystem: Proline Metabolism

- 2-Deoxy-D-glucose 6-phosphate + H2O → 2-Deoxy-D-glucose + Phosphate in the cytosol. 2 deoxyglucose 6 phosphatase (EC 3.1.3.68), encoded by RHOSPDRAFT_36040.
Subsystem: 2-deoxy-D-glucose 6-phosphate degradation

- ATP + BIOT + H+ → Biotinyl-5-AMP + PPi in the cytosol. biotin acetyl CoA carboxylase ligase (EC 6.3.4.15, 6.3.4.11, 6.3.4.9, 6.2.1.11, 6.3.4.10), encoded by RHOSPDRAFT_35421.
Subsystem: Biotin metabolism

- ATP + D-Glucose → ADP + D-glucose-6-phosphate + H+ in the cytosol. hexokinase D glucoseATP (EC 2.7.1.1, 2.7.1.2), encoded by RHOSPDRAFT_29230 and RHOSPDRAFT_37261.
Subsystem: Streptomycin biosynthesis

- Methylisocitrate → Pyruvate + Succinate in the m0. methylisocitrate lyase (EC 4.1.3.30), encoded by RHOSPDRAFT_13949.
Subsystem: Propanoate metabolism

- L-Threonine → 2-Oxobutyrate + Ammonia in the m0. L threonine deaminase mitochondrial (EC 4.3.1.19), encoded by RHOSPDRAFT_18073.
Subsystem: L-threonine degradation V

- Formaldehyde + GSH + NAD ⇌ S-Formylglutathione + H+ + NADH in the cytosol. formaldehyde dehydrogenase (EC 1.2.1.1), encoded by RHOSPDRAFT_13914.
Subsystem: Tyrosine metabolism

- Decanoate + CoA + ATP → PPi + Decanoyl-CoA + H+ + AMP in the cytosol. fatty-acid--CoA ligase (decanoate), peroxisomal (EC 6.2.1.3), no gene assigned.
Subsystem: fatty acid salvage

- CoA [cytosol] → CoA [extracellular space]. CoA transporter, no gene assigned.
Subsystem: Transport, Nuclear